One subsystem of KBase model GCF_000349945.1, a genome-scale metabolic model of Azoarcus sp. KH32C: 9 reactions and 21 genes.
The model file names no subsystems; reactions are grouped by the subsystem or pathway that their identifiers have in BiGG, VMH, KEGG or MetaCyc, so a group may be only a fragment of its pathway.

1. nitrous-oxide:NAD+ oxidoreductase, EC 1.7.1.14
   NADH + H+ + 2 NO <=> H2O + NAD + Nitrous oxide  (cytosol)
   Genes: AZKH_RS08445 or AZKH_RS08440

2. nitric-oxide:oxidized azurin oxidoreductase, EC 1.7.2.1
   H2O + NO + Oxidized azurin <=> 2 H+ + Nitrite + Reduced azurin  (cytosol)
   Genes: AZKH_RS25935 and AZKH_RS24715

3. ammonium-hydroxide:NADP+ oxidoreductase, EC 1.6.6.-, 1.7.1.15, 1.7.1.4
   3 NADH + 5 H+ + Nitrite => 2 H2O + 3 NAD + NH3  (cytosol)
   Genes: (AZKH_RS14335 and AZKH_RS07970) or (AZKH_RS04130 and AZKH_RS04145 and AZKH_RS04125)

4. Nitrite reductase (NAD(P)H), EC 1.7.1.4
   3 NADPH + 5 H+ + Nitrite => 2 H2O + 3 NADP + NH3  (cytosol)
   Genes: AZKH_RS04125 or (AZKH_RS14335 and AZKH_RS07970) or AZKH_RS04130

5. nitric-oxide:ferricytochrome-c oxidoreductase, EC 1.7.2.1
   H2O + Cytochrome c3+ + NO <=> 2 H+ + Nitrite + Cytochrome c2+  (cytosol)
   Genes: AZKH_RS17575

6. carbonate hydro-lyase (carbon-dioxide-forming), EC 4.2.1.1
   H+ + H2CO3 <=> H2O + CO2  (cytosol)
   Genes: AZKH_RS07265 and AZKH_RS20685 and AZKH_RS18855 and AZKH_RS02530

7. nitric oxide, NAD(P)H2:oxygen oxidoreductase, EC 1.14.12.17
   NADH + 2 O2 + 2 NO <=> NAD + H+ + 2 Nitrate  (cytosol)
   Genes: AZKH_RS07795

8. nitric oxide, NADPH2:oxygen oxidoreductase, EC 1.14.12.17
   NADPH + 2 O2 + 2 NO <=> NADP + H+ + 2 Nitrate  (cytosol)
   Genes: AZKH_RS07795

9. reduced ferredoxin:dinitrogen oxidoreductase (ATP-hydrolysing), EC 1.18.6.1
   16 H2O + 16 ATP + N2 + 8 Reducedferredoxin <=> 16 ADP + 16 Phosphate + 2 NH3 + 6 H+ + 8 Oxidizedferredoxin + H2  (cytosol)
   Genes: (AZKH_RS03900 and AZKH_RS20225) or (AZKH_RS20230 and AZKH_RS03895) or (AZKH_RS20220 and AZKH_RS03905)

Subsystem: Nitrogen metabolism